Glycogen biosynthesis in Actinomyces slackii

Class: Glycan biosynthesis. Proteins placed by automatic annotation (unreviewed entries).

Member: maltokinase (EC 2.7.1.175). Genes: mak1 (NCTC11923_01353, A0A3S4U298)
  D-maltose + ATP = alpha-maltose 1-phosphate + ADP + H(+) [RHEA:31915]
Other members. Genes: glgB (NCTC11923_01352, A0A3S4WH13)
